EMBL GEMs Lactobacillus composti DSM 18527 JCM 14202: Histidine metabolism
Organism: Lactobacillus composti DSM 18527 JCM 14202
9 reactions and 6 genes.
The model file names no subsystems; reactions are grouped by the subsystem or pathway that their identifiers have in BiGG, VMH, KEGG or MetaCyc, so a group may be only a fragment of its pathway.

1. Allantoate amidinohydrolase  reversible, EC 3.5.3.4
   Allantoate + H2O ⇌ (-)-Ureidoglycolate + Urea  (cytosol)
   Genes: WP_035453408.1

2. Histidinol-phosphatase, EC 3.1.3.15
   H2O + L-Histidinol phosphate → L-Histidinol + Phosphate  (cytosol)

3. Histidinol dehydrogenase, EC 1.1.1.23
   H2O + L-Histidinol + 2 NAD+ → 3 H+ + L-Histidine + 2 NADH  (cytosol)

4. Imidazoleglycerol-phosphate dehydratase, EC 4.2.1.19
   D-erythro-1-(Imidazol-4-yl)glycerol 3-phosphate → H2O + 3-(Imidazol-4-yl)-2-oxopropyl phosphate  (cytosol)
   Genes: WP_035455793.1

5. Phosphoribosylpyrophosphate synthetase, EC 2.7.6.1
   ATP + Alpha-D-Ribose 5-phosphate ⇌ AMP + H+ + 5-Phospho-alpha-D-ribose 1-diphosphate  (cytosol)
   Genes: WP_035451786.1

6. ATP phosphoribosyltransferase, EC 2.4.2.17
   ATP + 5-Phospho-alpha-D-ribose 1-diphosphate → Diphosphate + 1-(5-Phosphoribosyl)-ATP  (cytosol)
   Genes: WP_035455796.1

7. Phosphoribosyl-ATP pyrophosphatase, EC 3.6.1.31
   H2O + 1-(5-Phosphoribosyl)-ATP → H+ + Diphosphate + 1-(5-Phosphoribosyl)-AMP  (cytosol)
   Genes: WP_035455788.1 or WP_035455790.1

8. Phosphoribosyl-AMP cyclohydrolase, EC 3.5.4.19
   H2O + 1-(5-Phosphoribosyl)-AMP → 1-(5-Phosphoribosyl)-5-[(5-phosphoribosylamino)methylideneamino]imidazole-4-carboxamide  (cytosol)
   Genes: WP_035455790.1

9. 1-(5-phosphoribosyl)-5-[(5-phosphoribosylamino)methylideneamino)imidazole-4-carboxamide isomerase, EC 5.3.1.16
   1-(5-Phosphoribosyl)-5-[(5-phosphoribosylamino)methylideneamino]imidazole-4-carboxamide ⇌ 5-[(5-phospho-1-deoxyribulos-1-ylamino)methylideneamino]-1-(5-phosphoribosyl)imidazole-4-carboxamide  (cytosol)